Pathway: D-Amino acid metabolism - Dorea longicatena
KEGG pathway dlo00470
Organism: Dorea longicatena (Prokaryotes > Bacteria > Clostridia > Dorea)
Derived from the reference map by orthology, which does not show that the pathway is active here.
Class: Metabolism > Metabolism of other amino acids

[Reactions]
* L-Alanine <=> D-Alanine (R00401, EC 5.1.1.1). Catalysed by alanine racemase: alr (K5I24_01890).
* D-Alanine => D-Alanyl-D-alanine. ATP + 2 D-Alanine <=> ADP + Orthophosphate + D-Alanyl-D-alanine (R01150, EC 6.3.2.4). Catalysed by D-alanine-D-alanine ligase: K5I24_08755.
* D-Glutamate => UDP-N-acetylmuramoyl-L-alanyl-D-glutamate. ATP + UDP-N-acetylmuramoyl-L-alanine + D-Glutamate <=> ADP + Orthophosphate + UDP-N-acetylmuramoyl-L-alanyl-D-glutamate (R02783, EC 6.3.2.9). Catalysed by UDP-N-acetylmuramoylalanine--D-glutamate ligase: murD (K5I24_03465).
* L-Glutamate <=> D-Glutamate (R00260, EC 5.1.1.3). Catalysed by glutamate racemase: murI (K5I24_08690).
* L-Proline <=> D-Proline (R01255, EC 5.1.1.4). Catalysed by proline racemase: K5I24_06940.
* D-Proline => 5-Aminopentanoate. 5-Aminopentanoate <=> D-Proline (R02825, EC 1.21.4.1). Catalysed by D-proline reductase (dithiol) PrdA: prdA (K5I24_06925); D-proline reductase (dithiol) PrdB: prdB (K5I24_06915).
* LL-2,6-Diaminoheptanedioate <=> meso-2,6-Diaminoheptanedioate (R02735, EC 5.1.1.7). Catalysed by diaminopimelate epimerase: dapF (K5I24_14070), dapF (K5I24_15775).
* meso-2,6-Diaminoheptanedioate => L-Lysine. meso-2,6-Diaminoheptanedioate <=> L-Lysine + CO2 (R00451, EC 4.1.1.20). Catalysed by diaminopimelate decarboxylase: K5I24_02085.
